Organism: Brassica rapa
Source: MapMan bin assignment (PLAZA 5.0)

Genes assigned to this bin (2):
- BraSC159t45732Z
- BraSC48t46333Z

MapMan bin: Cellular respiration > oxidative phosphorylation > cytochrome c reductase complex > component cytochrome b
Identifier: 2.4.3.1
Parent bin: Cellular respiration > oxidative phosphorylation > cytochrome c reductase complex
